# Vesicle trafficking > ER export trafficking > Coat protein II (COPII) coatomer machinery > coat protein recruiting

Organism: Brachypodium distachyon
Source: MapMan bin assignment (PLAZA 5.0)

Vesicle trafficking > ER export trafficking > Coat protein II (COPII) coatomer machinery > coat protein recruiting > small GTPase (Sar1) (3):
- LOC100823524 (GTP-binding protein SAR1A)
- LOC100826223 (GTP-binding protein SAR1A)
- LOC100834596 (GTP-binding protein SAR1A)

Vesicle trafficking > ER export trafficking > Coat protein II (COPII) coatomer machinery > coat protein recruiting > guanyl-nucleotide exchange factor (Sec12) (1):
- LOC100839035 (SEC12-like protein 2)

Vesicle trafficking > ER export trafficking > Coat protein II (COPII) coatomer machinery > coat protein recruiting > Sar1-GTPase-regulating protein (Sec16) (2):
- LOC100839880 (protein transport protein SEC16A homolog)
- LOC100842042 (protein transport protein SEC16B homolog)

Identifier: 22.1.1.2
Parent bin: Vesicle trafficking > ER export trafficking > Coat protein II (COPII) coatomer machinery
Child terms with annotated genes: Vesicle trafficking > ER export trafficking > Coat protein II (COPII) coatomer machinery > coat protein recruiting > small GTPase (Sar1) (3); Vesicle trafficking > ER export trafficking > Coat protein II (COPII) coatomer machinery > coat protein recruiting > guanyl-nucleotide exchange factor (Sec12) (1); Vesicle trafficking > ER export trafficking > Coat protein II (COPII) coatomer machinery > coat protein recruiting > Sar1-GTPase-regulating protein (Sec16) (2)
